glutamate degradation III (via 4-aminobutyrate)

Organism: Zea mays
Source: MaizeCyc Gramene table (computationally predicted pathway/genome database)

Reactions in order:
1. NAD(P)H + 2-oxoglutarate + ammonium + H+ <=> NAD(P)+ + H2O + L-glutamate (EC 1.4.1.3; GLUTAMATE-DEHYDROGENASE-NADP+-RXN)
   enzyme: Glutamate dehydrogenase (NAD(P)(+)), encoded by GBWI-87738
2. L-glutamate + H+ => 4-aminobutanoate + CO2 (EC 4.1.1.15; GLUTDECARBOX-RXN)
   enzyme: Glutamate decarboxylase, encoded by GBWI-78725, GBWI-85625, GBWI-87257, GBWI-53640
   enzyme: glutamate decarboxylase, encoded by GBWI-78720
3. 4-aminobutanoate + 2-oxoglutarate => succinate semialdehyde + L-glutamate (EC 2.6.1.19; GABATRANSAM-RXN)
   enzyme: 4-aminobutyrate transaminase, encoded by GBWI-57928
4. succinate semialdehyde + H2O + NAD+ => succinate + NADH + 2 H+ (EC 1.2.1.24; SUCCINATE-SEMIALDEHYDE-DEHYDROGENASE-RXN)
   enzyme: Succinate-semialdehyde dehydrogenase (NAD(+)), encoded by GBWI-66335, GBWI-72749

Genes (9): GBWI-87738, GBWI-78725, GBWI-78720, GBWI-85625, GBWI-87257, GBWI-53640, GBWI-57928, GBWI-66335, GBWI-72749

Identifier: GLUDEG-I-PWY
Synonyms: GABA shunt
Pathway class: 4-Aminobutanoate Degradation; L-glutamate Degradation
Evidence in the reference record: computational
